taurine biosynthesis I in Hapterophycus canaliculatus
Subsystem of phaeogem Hapterophycus canaliculatus MALE, a genome-scale metabolic model of Hapterophycus canaliculatus. It holds 5 reactions and 2 genes.

1. L-Cysteine:oxygen oxidoreductase
   dioxygen + L-cysteine → H+ + 3-sulfino-L-alanine  (cytosol)
   Genes: H_canaliculatus_M_contigs1543_1_1

2. rxn01758
   3-sulfino-L-alanine + H2O + NAD+ → L-cysteate + NADH + H+  (cytosol)

3. 3-Sulfoalanine carboxy-lyase
   H+ + L-cysteate → taurine + CO2  (cytosol)
   Genes: H_canaliculatus_M_contigs18104_1_1

4. 3-Sulfino-L-alanine carboxy-lyase
   H+ + 3-sulfino-L-alanine → hypotaurine + CO2  (cytosol)
   Genes: H_canaliculatus_M_contigs18104_1_1

5. hypotaurine:NAD+ oxidoreductase
   hypotaurine + H2O + NAD+ → taurine + NADH + H+  (cytosol)